Organism: Ponticoccus alexandrii C31, genome GCF_016806125.1 (Alphaproteobacteria); 1 of 2 orthologous groups of one pathway present.

- AceB, Malate synthase (COG2225; EC 2.3.3.9): GQA70_RS00140 (WP_039615827.1, 716 aa)
  glyoxylate + acetyl-CoA + H2O = (S)-malate + CoA + H(+)
Not found in this genome: AceA (COG2224)

Pathway or system: TCA cycle, glyoxylate bypass.
